Secondary metabolism > terpenoids > carotenoid biosynthesis > carotenes > carotenoid isomerase (CrtISO)
Arabidopsis thaliana, MapMan bin assignment (PLAZA 5.0)

Identifier: 9.1.6.1.7
Parent bin: Secondary metabolism > terpenoids > carotenoid biosynthesis > carotenes

Genes assigned to this bin (1):
- CRTISO (carotenoid isomerase)
